Murein Biosynthesis in Fluoribacter dumoffii NY 23
Subsystem of EMBL GEMs Fluoribacter dumoffii NY 23, a genome-scale metabolic model of Fluoribacter dumoffii NY 23. It holds 13 reactions and 9 genes.
The model file names no subsystems; reactions are grouped by the subsystem or pathway that their identifiers have in BiGG, VMH, KEGG or MetaCyc, so a group may be only a fragment of its pathway.

1. N-Acetylneuraminate pyruvate-lyase, EC 2.5.1.56
   N-Acetyl-D-mannosamine + H2O + Phosphoenolpyruvate -> N-Acetylneuraminate + Phosphate  (cytosol)
   Genes: neuB

2. Murein D,D-carboxypeptidase (murein5p3p) (periplasm), EC 3.4.16.4
   H2O + Two linked disacharide pentapeptide and tripeptide murein units (uncrosslinked, middle of chain) -> D-Alanine + Two linked disacharide tetrapeptide and tripeptide murein units (uncrosslinked, middle of chain)  (periplasm)
   Genes: KYQ_RS04205 or dacB

3. Murein L,D-carboxypeptidase (murein4p3p) (periplasm), EC 3.4.17.13
   H2O + Two linked disacharide tetrapeptide and tripeptide murein units (uncrosslinked, middle of chain) -> D-Alanine + Two linked disacharide tripeptide murein units (uncrosslinked, middle of chain)  (periplasm)

4. Murein polymerizing transglycosylase
   2 Undecaprenyl-diphospho-N-acetylmuramoyl-(N-acetylglucosamine)-L-ala-D-glu-meso-2,6-diaminopimeloyl-D-ala-D-ala [cytosol] -> 2 H+ [cytosol] + 2 Undecaprenyl diphosphate [cytosol] + Two linked disacharide pentapeptide murein units (uncrosslinked, middle of chain) [periplasm]
   Genes: KYQ_RS07795 or pbpC or KYQ_RS17785 or (KYQ_RS07795 and murJ) or (murJ and pbpC)

5. Murein crosslinking transpeptidase 1A:(A2pm->D-ala) (periplasm)
   Two linked disacharide pentapeptide murein units (uncrosslinked, middle of chain) -> D-Alanine + Two disacharide linked murein units, pentapeptide crosslinked tetrapeptide (A2pm->D-ala) (middle of chain)  (periplasm)
   Genes: KYQ_RS07875 or KYQ_RS07795 or mrdA

6. Murein D,D-carboxypeptidase (murein5px4p) (periplasm), EC 3.4.16.4
   H2O + Two disacharide linked murein units, pentapeptide crosslinked tetrapeptide (A2pm->D-ala) (middle of chain) -> D-Alanine + Two disacharide linked murein units, tetrapeptide corsslinked tetrapeptide (A2pm->D-ala) (middle of chain)  (periplasm)
   Genes: KYQ_RS04205 or dacB

7. Murein crosslinking transpeptidase 1B:(A2pm->A2pm) (periplasm)
   Two linked disacharide pentapeptide murein units (uncrosslinked, middle of chain) -> D-Alanyl-D-alanine + Two disacharide linked murein units, pentapeptide corsslinked tripeptide (A2pm->A2pm) (middle of chain)  (periplasm)
   Genes: KYQ_RS07795

8. Murein D,D-carboxypeptidase (murein5p5p) (periplasm), EC 3.4.16.4
   H2O + Two linked disacharide pentapeptide murein units (uncrosslinked, middle of chain) -> D-Alanine + Two linked disacharide pentapeptide and tetrapeptide murein units (uncrosslinked, middle of chain)  (periplasm)
   Genes: KYQ_RS04205 or dacB

9. Murein D,D-carboxypeptidase (murein5p4p) (periplasm), EC 3.4.16.4
   H2O + Two linked disacharide pentapeptide and tetrapeptide murein units (uncrosslinked, middle of chain) -> D-Alanine + Two linked disacharide tetrapeptide murein units (uncrosslinked, middle of chain)  (periplasm)
   Genes: KYQ_RS04205 or dacB

10. Murein L,D-carboxypeptidase (murein4p4p) (periplasm), EC 3.4.17.13
   H2O + Two linked disacharide tetrapeptide murein units (uncrosslinked, middle of chain) -> D-Alanine + Two linked disacharide tetrapeptide and tripeptide murein units (uncrosslinked, middle of chain)  (periplasm)

11. Murein polymerizing transglycosylase 2 (three linked units)
   Undecaprenyl-diphospho-N-acetylmuramoyl-(N-acetylglucosamine)-L-ala-D-glu-meso-2,6-diaminopimeloyl-D-ala-D-ala [cytosol] + Two linked disacharide pentapeptide murein units (uncrosslinked, middle of chain) [periplasm] -> H+ [cytosol] + Undecaprenyl diphosphate [cytosol] + Three linked disacharide pentapeptide murein units (uncrosslinked, middle of chain) [periplasm]
   Genes: KYQ_RS07795 or pbpC or (KYQ_RS07795 and murJ) or (murJ and pbpC)

12. Murein crosslinking transpeptidase 1A:(A2pm->D-ala) (periplasm)
   Three linked disacharide pentapeptide murein units (uncrosslinked, middle of chain) -> 2 D-Alanine + Three disacharide linked murein units (pentapeptide crosslinked tetrapeptide (A2pm->D-ala) tetrapeptide corsslinked tetrapeptide (A2pm->D-ala)) (middle of chain)  (periplasm)
   Genes: KYQ_RS07875 or KYQ_RS07795 or mrdA

13. Murein D,D-carboxypeptidase (murein5px4px4p) (periplasm), EC 3.4.16.4
   H2O + Three disacharide linked murein units (pentapeptide crosslinked tetrapeptide (A2pm->D-ala) tetrapeptide corsslinked tetrapeptide (A2pm->D-ala)) (middle of chain) -> D-Alanine + Three disacharide linked murein units (tetrapeptide crosslinked tetrapeptide (A2pm->D-ala) & tetrapeptide corsslinked tetrapeptide (A2pm->D-ala)) (middle of chain)  (periplasm)
   Genes: KYQ_RS04205 or dacB

Genes: neuB, KYQ_RS07875, KYQ_RS07795, mrdA, KYQ_RS04205, dacB, pbpC, KYQ_RS17785, murJ